# Arginine and proline metabolism - Mycolicibacterium parafortuitum
KEGG pathway mpat00330
Organism: Mycolicibacterium parafortuitum (Prokaryotes > Bacteria > Actinomycetota > Mycolicibacterium)
Genes are placed on KEGG's reference pathway by orthology. The organism may not use every step.
Only part of this genome's gene assignments is listed here.
Class: Metabolism > Amino acid metabolism

Proline biosynthesis, glutamate => proline (module M00015, complete in this genome)
Step 1: L-Glutamate => L-Glutamyl 5-phosphate. ATP + L-Glutamate <=> ADP + L-Glutamyl 5-phosphate (R00239, EC 2.7.2.11). Catalysed by glutamate 5-kinase: proB (MPNTM1_03210).
Step 2: L-Glutamyl 5-phosphate => L-Glutamate 5-semialdehyde. L-Glutamate 5-semialdehyde + Orthophosphate + NADP+ <=> L-Glutamyl 5-phosphate + NADPH + H+ (R03313, EC 1.2.1.41). Catalysed by glutamate-5-semialdehyde dehydrogenase: proA (MPNTM1_03218).
Step 3: L-Glutamate 5-semialdehyde <=> (S)-1-Pyrroline-5-carboxylate. L-Glutamate 5-semialdehyde <=> (S)-1-Pyrroline-5-carboxylate + H2O (R03314). Non-enzymatic.
Step 4: (S)-1-Pyrroline-5-carboxylate <=> L-Proline. L-Proline + NADP+ <=> (S)-1-Pyrroline-5-carboxylate + NADPH + H+ (R01251, EC 1.5.1.2). Catalysed by pyrroline-5-carboxylate reductase: proC (MPNTM1_00561).

Proline metabolism (module M00972, partly present)
Step 1: L-Ornithine <=> L-Glutamate 5-semialdehyde. L-Ornithine + 2-Oxoglutarate <=> L-Glutamate 5-semialdehyde + L-Glutamate (R00667, EC 2.6.1.13). Catalysed by ornithine--oxo-acid transaminase: rocD (MPNTM1_00222).
Step 2: L-Glutamate 5-semialdehyde <=> (S)-1-Pyrroline-5-carboxylate. L-Glutamate 5-semialdehyde <=> (S)-1-Pyrroline-5-carboxylate + H2O (R03314). Non-enzymatic.
Step 3: (S)-1-Pyrroline-5-carboxylate <=> L-Proline. L-Proline + NAD+ <=> (S)-1-Pyrroline-5-carboxylate + NADH + H+ (R01248, EC 1.5.1.2). Catalysed by pyrroline-5-carboxylate reductase: proC. Alternatively: Reaction R01251 (proC), as in step 4 of module M00015.
Step 4: L-Proline => (S)-1-Pyrroline-5-carboxylate. Reaction R01253.

Polyamine biosynthesis, arginine => agmatine => putrescine => spermidine (module M00133, partly present)
Step 1: L-Arginine => Agmatine. L-Arginine <=> Agmatine + CO2 (R00566, EC 4.1.1.19). Catalysed by arginine decarboxylase: MPNTM1_01151.
Step 2: Agmatine => Putrescine. Agmatine + H2O <=> Putrescine + Urea (R01157, EC 3.5.3.11). Catalysed by agmatinase: MPNTM1_00579, speB_3 (MPNTM1_03922).
Step 3: New starting compound: S-Adenosyl-L-methionine => S-Adenosylmethioninamine. Reaction R00178.
Step 4: S-Adenosylmethioninamine + Putrescine => Spermidine. Reaction R01920.

Further reactions
  N4-Acetylaminobutanal => 4-Acetamidobutanoate. N4-Acetylaminobutanal + NAD+ + H2O <=> 4-Acetamidobutanoate + NADH + H+ (R05050, EC 1.2.1.3). Catalysed by aldehyde dehydrogenase (NAD+): MPNTM1_05113, MPNTM1_05349.
  4-Guanidinobutanamide => 4-Guanidinobutanoate. 4-Guanidinobutanamide + H2O <=> 4-Guanidinobutanoate + Ammonia (R03180, EC 3.5.1.4). Catalysed by amidase: amiD_1 (MPNTM1_03544).
  4-Aminobutyraldehyde => 4-Aminobutanoate. 4-Aminobutyraldehyde + NADP+ + H2O <=> 4-Aminobutanoate + NADPH + H+ (R01986, EC 1.2.1.3). Catalysed by aldehyde dehydrogenase (NAD+): MPNTM1_05113, MPNTM1_05349.
  4-Aminobutyraldehyde => 4-Aminobutanoate. 4-Aminobutyraldehyde + NAD+ + H2O <=> 4-Aminobutanoate + NADH + H+ (R02549, EC 1.2.1.3). Catalysed by aldehyde dehydrogenase (NAD+): MPNTM1_05113, MPNTM1_05349.
  L-1-Pyrroline-3-hydroxy-5-carboxylate => Hydroxyproline. Hydroxyproline + NAD+ <=> L-1-Pyrroline-3-hydroxy-5-carboxylate + NADH + H+ (R03291, EC 1.5.1.2). Catalysed by pyrroline-5-carboxylate reductase: proC.
  L-1-Pyrroline-3-hydroxy-5-carboxylate => Hydroxyproline. Hydroxyproline + NADP+ <=> L-1-Pyrroline-3-hydroxy-5-carboxylate + NADPH + H+ (R03293, EC 1.5.1.2). Catalysed by pyrroline-5-carboxylate reductase: proC.

Other genes on the map
  speB_1 (MPNTM1_01096): guanidinobutyrase / D-arginase [K25365; EC 3.5.3.7, 3.5.3.10]
  speB_2 (MPNTM1_01211): guanidinobutyrase / D-arginase [K25365; EC 3.5.3.7, 3.5.3.10]
  speB_4 (MPNTM1_04460): guanidinobutyrase / D-arginase [K25365; EC 3.5.3.7, 3.5.3.10]

Modules complete in this genome
  Proline biosynthesis, glutamate => proline (M00015)
